One subsystem of EMBL GEMs Paracoccus chinensis CGMCC 1 7655, a genome-scale metabolic model of Paracoccus chinensis CGMCC 1 7655: 3 reactions and 1 gene.
The model file names no subsystems; reactions are grouped by the subsystem or pathway that their identifiers have in BiGG, VMH, KEGG or MetaCyc, so a group may be only a fragment of its pathway.

1. D-galactarte transport via proton symport, reversible
   D-Galactarate [extracellular space] + H+ [extracellular space] <-> D-Galactarate [cytosol] + H+ [cytosol]

2. 3-hydroxycinnamic acid transport via proton symport, reversible
   3-hydroxycinnamic acid [extracellular space] + H+ [extracellular space] <-> 3-hydroxycinnamic acid [cytosol] + H+ [cytosol]
   Genes: WP_090757073.1

3. 3-(3-hydroxyphenyl)propionate transport via proton symport, reversible
   3-(3-hydroxy-phenyl)propionate [extracellular space] + H+ [extracellular space] <-> 3-(3-hydroxy-phenyl)propionate [cytosol] + H+ [cytosol]
   Genes: WP_090757073.1

Subsystem: Putative Transporters